A KEGG organism pathway
Organism: Aerococcus sanguinicola (Prokaryotes > Bacteria > Bacilli > Aerococcus)
Genes are placed on KEGG's reference pathway by orthology. The organism may not use every step.

## Reaction sequence 1
Step 1: Acetyl-[acyl-carrier protein] + Malonyl-[acyl-carrier protein] => Acetoacetyl-[acp]. Acetyl-[acyl-carrier protein] + Malonyl-[acyl-carrier protein] <=> Acetoacetyl-[acp] + CO2 + Acyl-carrier protein (R04355, EC 2.3.1.179). Catalysed by 3-oxoacyl-[acyl-carrier-protein] synthase II: AWM72_00550, AWM72_08900.
Step 2: Acetoacetyl-[acp] <=> (3R)-3-Hydroxybutanoyl-[acyl-carrier protein]. (3R)-3-Hydroxybutanoyl-[acyl-carrier protein] + NADP+ <=> Acetoacetyl-[acp] + NADPH + H+ (R04533, EC 1.1.1.100). Catalysed by 3-oxoacyl-[acyl-carrier protein] reductase: AWM72_03575, AWM72_08905, AWM72_05170.
Step 3: (3R)-3-Hydroxybutanoyl-[acyl-carrier protein] <=> But-2-enoyl-[acyl-carrier protein]. (3R)-3-Hydroxybutanoyl-[acyl-carrier protein] <=> But-2-enoyl-[acyl-carrier protein] + H2O (R04428, EC 4.2.1.59). Catalysed by 3-hydroxyacyl-[acyl-carrier-protein] dehydratase: AWM72_08890.
Step 4: But-2-enoyl-[acyl-carrier protein] <=> Butyryl-[acp]. Butyryl-[acp] + NAD+ <=> But-2-enoyl-[acyl-carrier protein] + NADH + H+ (R04429, EC 1.3.1.9). Catalysed by enoyl-[acyl-carrier protein] reductase / trans-2-enoyl-CoA reductase (NAD+): AWM72_06435; enoyl-[acyl-carrier protein] reductase II: AWM72_00510, AWM72_08915.
Step 5: Butyryl-[acp] + Malonyl-[acyl-carrier protein] => 3-Oxohexanoyl-[acp]. Butyryl-[acp] + Malonyl-[acyl-carrier protein] <=> 3-Oxohexanoyl-[acp] + CO2 + Acyl-carrier protein (R04952, EC 2.3.1.179). Catalysed by 3-oxoacyl-[acyl-carrier-protein] synthase II: AWM72_00550, AWM72_08900.
Step 6: 3-Oxohexanoyl-[acp] <=> (3R)-3-Hydroxyhexanoyl-[acyl-carrier protein]. (3R)-3-Hydroxyhexanoyl-[acyl-carrier protein] + NADP+ <=> 3-Oxohexanoyl-[acp] + NADPH + H+ (R04953, EC 1.1.1.100). Catalysed by 3-oxoacyl-[acyl-carrier protein] reductase: AWM72_03575, AWM72_08905, AWM72_05170.
Step 7: (3R)-3-Hydroxyhexanoyl-[acyl-carrier protein] <=> trans-Hex-2-enoyl-[acp]. (3R)-3-Hydroxyhexanoyl-[acyl-carrier protein] <=> trans-Hex-2-enoyl-[acp] + H2O (R04954, EC 4.2.1.59). Catalysed by 3-hydroxyacyl-[acyl-carrier-protein] dehydratase: AWM72_08890.
Step 8: trans-Hex-2-enoyl-[acp] <=> Hexanoyl-[acp]. Hexanoyl-[acp] + NAD+ <=> trans-Hex-2-enoyl-[acp] + NADH + H+ (R04955, EC 1.3.1.9). Catalysed by enoyl-[acyl-carrier protein] reductase / trans-2-enoyl-CoA reductase (NAD+): AWM72_06435; enoyl-[acyl-carrier protein] reductase II: AWM72_00510, AWM72_08915.
Step 9: Hexanoyl-[acp] + Malonyl-[acyl-carrier protein] => 3-Oxooctanoyl-[acp]. Hexanoyl-[acp] + Malonyl-[acyl-carrier protein] <=> 3-Oxooctanoyl-[acp] + CO2 + Acyl-carrier protein (R04957, EC 2.3.1.179). Catalysed by 3-oxoacyl-[acyl-carrier-protein] synthase II: AWM72_00550, AWM72_08900.
Step 10: 3-Oxooctanoyl-[acp] <=> (3R)-3-Hydroxyoctanoyl-[acyl-carrier protein]. (3R)-3-Hydroxyoctanoyl-[acyl-carrier protein] + NADP+ <=> 3-Oxooctanoyl-[acp] + NADPH + H+ (R04536, EC 1.1.1.100). Catalysed by 3-oxoacyl-[acyl-carrier protein] reductase: AWM72_03575, AWM72_08905, AWM72_05170.
Step 11: (3R)-3-Hydroxyoctanoyl-[acyl-carrier protein] <=> trans-Oct-2-enoyl-[acp]. (3R)-3-Hydroxyoctanoyl-[acyl-carrier protein] <=> trans-Oct-2-enoyl-[acp] + H2O (R04537, EC 4.2.1.59). Catalysed by 3-hydroxyacyl-[acyl-carrier-protein] dehydratase: AWM72_08890.
Step 12: trans-Oct-2-enoyl-[acp] <=> Octanoyl-[acp]. Octanoyl-[acp] + NAD+ <=> trans-Oct-2-enoyl-[acp] + NADH + H+ (R04958, EC 1.3.1.9). Catalysed by enoyl-[acyl-carrier protein] reductase / trans-2-enoyl-CoA reductase (NAD+): AWM72_06435; enoyl-[acyl-carrier protein] reductase II: AWM72_00510, AWM72_08915.
Step 13: Octanoyl-[acp] + Malonyl-[acyl-carrier protein] => 3-Oxodecanoyl-[acp]. Octanoyl-[acp] + Malonyl-[acyl-carrier protein] <=> 3-Oxodecanoyl-[acp] + CO2 + Acyl-carrier protein (R04960, EC 2.3.1.179). Catalysed by 3-oxoacyl-[acyl-carrier-protein] synthase II: AWM72_00550, AWM72_08900.
Step 14: 3-Oxodecanoyl-[acp] <=> (3R)-3-Hydroxydecanoyl-[acyl-carrier protein]. (3R)-3-Hydroxydecanoyl-[acyl-carrier protein] + NADP+ <=> 3-Oxodecanoyl-[acp] + NADPH (R04534, EC 1.1.1.100). Catalysed by 3-oxoacyl-[acyl-carrier protein] reductase: AWM72_03575, AWM72_08905, AWM72_05170.
Step 15: (3R)-3-Hydroxydecanoyl-[acyl-carrier protein] <=> trans-Dec-2-enoyl-[acp]. (3R)-3-Hydroxydecanoyl-[acyl-carrier protein] <=> trans-Dec-2-enoyl-[acp] + H2O (R04535, EC 4.2.1.59). Catalysed by 3-hydroxyacyl-[acyl-carrier-protein] dehydratase: AWM72_08890.
Step 16: trans-Dec-2-enoyl-[acp] <=> Decanoyl-[acp]. Decanoyl-[acp] + NAD+ <=> trans-Dec-2-enoyl-[acp] + NADH + H+ (R04961, EC 1.3.1.9). Catalysed by enoyl-[acyl-carrier protein] reductase / trans-2-enoyl-CoA reductase (NAD+): AWM72_06435; enoyl-[acyl-carrier protein] reductase II: AWM72_00510, AWM72_08915.
Step 17: Decanoyl-[acp] + Malonyl-[acyl-carrier protein] => 3-Oxododecanoyl-[acp]. Decanoyl-[acp] + Malonyl-[acyl-carrier protein] <=> 3-Oxododecanoyl-[acp] + CO2 + Acyl-carrier protein (R04963, EC 2.3.1.179). Catalysed by 3-oxoacyl-[acyl-carrier-protein] synthase II: AWM72_00550, AWM72_08900.
Step 18: 3-Oxododecanoyl-[acp] <=> (3R)-3-Hydroxydodecanoyl-[acyl-carrier protein]. (3R)-3-Hydroxydodecanoyl-[acyl-carrier protein] + NADP+ <=> 3-Oxododecanoyl-[acp] + NADPH + H+ (R04964, EC 1.1.1.100). Catalysed by 3-oxoacyl-[acyl-carrier protein] reductase: AWM72_03575, AWM72_08905, AWM72_05170.
Step 19: (3R)-3-Hydroxydodecanoyl-[acyl-carrier protein] <=> trans-Dodec-2-enoyl-[acp]. (3R)-3-Hydroxydodecanoyl-[acyl-carrier protein] <=> trans-Dodec-2-enoyl-[acp] + H2O (R04965, EC 4.2.1.59). Catalysed by 3-hydroxyacyl-[acyl-carrier-protein] dehydratase: AWM72_08890.
Step 20: trans-Dodec-2-enoyl-[acp] <=> Dodecanoyl-[acyl-carrier protein]. Dodecanoyl-[acyl-carrier protein] + NAD+ <=> trans-Dodec-2-enoyl-[acp] + NADH + H+ (R04724, EC 1.3.1.9). Catalysed by enoyl-[acyl-carrier protein] reductase / trans-2-enoyl-CoA reductase (NAD+): AWM72_06435; enoyl-[acyl-carrier protein] reductase II: AWM72_00510, AWM72_08915.
Step 21: Dodecanoyl-[acyl-carrier protein] + Malonyl-[acyl-carrier protein] => 3-Oxotetradecanoyl-[acp]. Dodecanoyl-[acyl-carrier protein] + Malonyl-[acyl-carrier protein] <=> 3-Oxotetradecanoyl-[acp] + CO2 + Acyl-carrier protein (R04726, EC 2.3.1.179). Catalysed by 3-oxoacyl-[acyl-carrier-protein] synthase II: AWM72_00550, AWM72_08900.
Step 22: 3-Oxotetradecanoyl-[acp] <=> (3R)-3-Hydroxytetradecanoyl-[acyl-carrier protein]. (3R)-3-Hydroxytetradecanoyl-[acyl-carrier protein] + NADP+ <=> 3-Oxotetradecanoyl-[acp] + NADPH + H+ (R04566, EC 1.1.1.100). Catalysed by 3-oxoacyl-[acyl-carrier protein] reductase: AWM72_03575, AWM72_08905, AWM72_05170.
Step 23: (3R)-3-Hydroxytetradecanoyl-[acyl-carrier protein] <=> trans-Tetradec-2-enoyl-[acp]. (3R)-3-Hydroxytetradecanoyl-[acyl-carrier protein] <=> trans-Tetradec-2-enoyl-[acp] + H2O (R04568, EC 4.2.1.59). Catalysed by 3-hydroxyacyl-[acyl-carrier-protein] dehydratase: AWM72_08890.
Step 24: trans-Tetradec-2-enoyl-[acp] <=> Tetradecanoyl-[acp]. Tetradecanoyl-[acp] + NAD+ <=> trans-Tetradec-2-enoyl-[acp] + NADH + H+ (R04966, EC 1.3.1.9). Catalysed by enoyl-[acyl-carrier protein] reductase / trans-2-enoyl-CoA reductase (NAD+): AWM72_06435; enoyl-[acyl-carrier protein] reductase II: AWM72_00510, AWM72_08915.
Step 25: Tetradecanoyl-[acp] + Malonyl-[acyl-carrier protein] => 3-Oxohexadecanoyl-[acp]. Tetradecanoyl-[acp] + Malonyl-[acyl-carrier protein] <=> 3-Oxohexadecanoyl-[acp] + CO2 + Acyl-carrier protein (R04968, EC 2.3.1.179). Catalysed by 3-oxoacyl-[acyl-carrier-protein] synthase II: AWM72_00550, AWM72_08900.
Step 26: 3-Oxohexadecanoyl-[acp] <=> (3R)-3-Hydroxypalmitoyl-[acyl-carrier protein]. (3R)-3-Hydroxypalmitoyl-[acyl-carrier protein] + NADP+ <=> 3-Oxohexadecanoyl-[acp] + NADPH + H+ (R04543, EC 1.1.1.100). Catalysed by 3-oxoacyl-[acyl-carrier protein] reductase: AWM72_03575, AWM72_08905, AWM72_05170.
Step 27: (3R)-3-Hydroxypalmitoyl-[acyl-carrier protein] <=> trans-Hexadec-2-enoyl-[acp]. (3R)-3-Hydroxypalmitoyl-[acyl-carrier protein] <=> trans-Hexadec-2-enoyl-[acp] + H2O (R04544, EC 4.2.1.59). Catalysed by 3-hydroxyacyl-[acyl-carrier-protein] dehydratase: AWM72_08890.
Step 28: trans-Hexadec-2-enoyl-[acp] <=> Hexadecanoyl-[acp]. Hexadecanoyl-[acp] + NAD+ <=> trans-Hexadec-2-enoyl-[acp] + NADH + H+ (R04969, EC 1.3.1.9). Catalysed by enoyl-[acyl-carrier protein] reductase / trans-2-enoyl-CoA reductase (NAD+): AWM72_06435; enoyl-[acyl-carrier protein] reductase II: AWM72_00510, AWM72_08915.

## Reaction sequence 2 (genes listed for only part of it)
Step 1: Acetyl-CoA <=> Malonyl-CoA. ATP + Acetyl-CoA + HCO3- <=> ADP + Orthophosphate + Malonyl-CoA (R00742, EC 6.4.1.2). Catalysed by acetyl-CoA carboxylase, biotin carboxylase subunit: AWM72_08885; acetyl-CoA carboxylase carboxyl transferase subunit alpha: AWM72_08875; acetyl-CoA carboxylase carboxyl transferase subunit beta: AWM72_08880; acetyl-CoA carboxylase biotin carboxyl carrier protein: AWM72_08895.
Step 2: Malonyl-CoA => Malonyl-[acyl-carrier protein]. Malonyl-CoA + Acyl-carrier protein <=> CoA + Malonyl-[acyl-carrier protein] (R01626, EC 2.3.1.39). Catalysed by [acyl-carrier-protein] S-malonyltransferase: AWM72_08910.
Step 3: From the substrate of step 1: Acetyl-CoA => Acetyl-[acyl-carrier protein]. Reaction R01624. No gene is listed for this step.
Step 4: Acetyl-[acyl-carrier protein] + Malonyl-[acyl-carrier protein] => Acetoacetyl-[acp]. Reaction R04355 (AWM72_00550, AWM72_08900), as in step 1 of reaction sequence 1.

## Further reactions
  Acyl-[acyl-carrier protein] + Malonyl-[acyl-carrier protein] => 3-Oxoacyl-[acyl-carrier protein]. Acyl-[acyl-carrier protein] + Malonyl-[acyl-carrier protein] <=> 3-Oxoacyl-[acyl-carrier protein] + CO2 + Acyl-carrier protein (R02768, EC 2.3.1.179). Catalysed by 3-oxoacyl-[acyl-carrier-protein] synthase II: AWM72_00550, AWM72_08900.
  3-Oxoacyl-[acyl-carrier protein] <=> (3R)-3-Hydroxyacyl-[acyl-carrier protein]. (3R)-3-Hydroxyacyl-[acyl-carrier protein] + NADP+ <=> 3-Oxoacyl-[acyl-carrier protein] + NADPH + H+ (R02767, EC 1.1.1.100). Catalysed by 3-oxoacyl-[acyl-carrier protein] reductase: AWM72_03575, AWM72_08905, AWM72_05170.
  (3R)-3-Hydroxyacyl-[acyl-carrier protein] <=> trans-2,3-Dehydroacyl-[acyl-carrier protein]. (3R)-3-Hydroxyacyl-[acyl-carrier protein] <=> trans-2,3-Dehydroacyl-[acyl-carrier protein] + H2O (R10208, EC 4.2.1.59). Catalysed by 3-hydroxyacyl-[acyl-carrier-protein] dehydratase: AWM72_08890.
  trans-2,3-Dehydroacyl-[acyl-carrier protein] <=> Acyl-[acyl-carrier protein]. Acyl-[acyl-carrier protein] + NAD+ <=> trans-2,3-Dehydroacyl-[acyl-carrier protein] + NADH + H+ (R01403, EC 1.3.1.9). Catalysed by enoyl-[acyl-carrier protein] reductase / trans-2-enoyl-CoA reductase (NAD+): AWM72_06435; enoyl-[acyl-carrier protein] reductase II: AWM72_00510, AWM72_08915.
  Hexadecanoyl-[acp] + Malonyl-[acyl-carrier protein] => 3-Oxostearoyl-[acp]. Hexadecanoyl-[acp] + Malonyl-[acyl-carrier protein] <=> 3-Oxostearoyl-[acp] + Acyl-carrier protein + CO2 (R07762, EC 2.3.1.179). Catalysed by 3-oxoacyl-[acyl-carrier-protein] synthase II: AWM72_00550, AWM72_08900.
  3-Oxostearoyl-[acp] <=> (3R)-3-Hydroxyoctadecanoyl-[acyl-carrier protein]. 3-Oxostearoyl-[acp] + NADPH + H+ <=> (3R)-3-Hydroxyoctadecanoyl-[acyl-carrier protein] + NADP+ (R07763, EC 1.1.1.100). Catalysed by 3-oxoacyl-[acyl-carrier protein] reductase: AWM72_03575, AWM72_08905, AWM72_05170.
  (3R)-3-Hydroxyoctadecanoyl-[acyl-carrier protein] <=> (2E)-Octadecenoyl-[acp]. (3R)-3-Hydroxyoctadecanoyl-[acyl-carrier protein] <=> (2E)-Octadecenoyl-[acp] + H2O (R07764, EC 2.3.1.-, 4.2.1.-). Catalysed by 3-hydroxyacyl-[acyl-carrier-protein] dehydratase: AWM72_08890.
  (2E)-Octadecenoyl-[acp] <=> Octadecanoyl-[acyl-carrier protein]. (2E)-Octadecenoyl-[acp] + NADH + H+ <=> Octadecanoyl-[acyl-carrier protein] + NAD+ (R07765, EC 1.3.1.9). Catalysed by enoyl-[acyl-carrier protein] reductase II: AWM72_00510, AWM72_08915.

## Other genes on the map
  AWM72_01780: acyl carrier protein [K02078]
  AWM72_08920: acyl carrier protein [K02078]

The pathway described above: Fatty acid biosynthesis - Aerococcus sanguinicola
KEGG pathway asan00061
Class: Metabolism > Lipid metabolism

## Modules complete in this genome
  Fatty acid biosynthesis, elongation (M00083)
